L-proline degradation into L-glutamate in Lutibacter profundi

Class: Amino-acid degradation. Proteins placed by automatic annotation (unreviewed entries).

Sub-pathway: L-glutamate from L-proline
Step 2 of 2: L-glutamate gamma-semialdehyde dehydrogenase (EC 1.2.1.88). Genes: Lupro_06965 (A0A0X8G7C1)
  L-glutamate 5-semialdehyde + NAD(+) + H2O = L-glutamate + NADH + 2 H(+) [RHEA:30235]
